One subsystem of Gut microbiome atlas model msp_1958, a genome-scale metabolic model of unclassified Sutterellaceae (metagenomic species pangenome msp_1958): 3 reactions.
The model file names no subsystems; reactions are grouped by the subsystem or pathway that their identifiers have in BiGG, VMH, KEGG or MetaCyc, so a group may be only a fragment of its pathway.

- L-Glutamate <-> D-Glutamate in the cytosol. L-Glutamate racemase (EC 5.1.1.3), no gene assigned.
- ATP + D-Glutamate + UDP-N-acetylmuramoyl-L-alanine -> ADP + Phosphate + H+ + UDP-N-acetylmuramoyl-L-alanyl-D-glutamate in the cytosol. UDP-N-acetylmuramoyl-L-alanine:D-glutamate ligase(ADP-forming) (EC 6.3.2.9), no gene assigned.
- ATP + L-Alanine + UDP-MurNAc -> ADP + Phosphate + H+ + UDP-N-acetylmuramoyl-L-alanine in the cytosol. UDP-N-acetylmuramate:L-alanine ligase (ADP-forming) (EC 6.3.2.8), no gene assigned.

Subsystem: D-Glutamine and D-glutamate metabolism